# Pyruvate metabolism - Candidatus Beckwithbacteria bacterium GW2011_GWC1_49_16
KEGG pathway mib00620
Organism: Candidatus Beckwithbacteria bacterium GW2011_GWC1_49_16 (Prokaryotes > Bacteria > Bacteria incertae sedis > Bacteria candidate phyla)
The steps and any description are KEGG's general ones. This genome's genes are matched to them by orthology.
Class: Metabolism > Carbohydrate metabolism

[Reactions]
Pyruvate <=> Acetyl-CoA. 2 Reduced ferredoxin + Acetyl-CoA + CO2 + 2 H+ <=> 2 Oxidized ferredoxin + Pyruvate + CoA (R01196, EC 1.2.7.11). Catalysed by 2-oxoglutarate/2-oxoacid ferredoxin oxidoreductase subunit alpha: UY43_C0001G0516; 2-oxoglutarate/2-oxoacid ferredoxin oxidoreductase subunit beta: UY43_C0001G0515.
Pyruvate <=> Phosphoenolpyruvate. ATP + Pyruvate + H2O <=> AMP + Phosphoenolpyruvate + Orthophosphate (R00199, EC 2.7.9.2). Catalysed by pyruvate, water dikinase: UY43_C0001G0521, UY43_C0001G0377.
Acetyl phosphate => Acetate. Acetyl phosphate + H2O <=> Acetate + Orthophosphate (R00317, EC 3.6.1.7). Catalysed by acylphosphatase: UY43_C0001G0180.
Acetate <=> Acetyl adenylate. ATP + Acetate <=> Diphosphate + Acetyl adenylate (R00316, EC 6.2.1.1). Catalysed by acetyl-CoA synthetase: UY43_C0001G0518.
Acetyl adenylate <=> Acetyl-CoA. Acetyl adenylate + CoA <=> AMP + Acetyl-CoA (R00236, EC 6.2.1.1). Catalysed by acetyl-CoA synthetase: UY43_C0001G0518.
Acetyl-CoA => Acetoacetyl-CoA. 2 Acetyl-CoA <=> CoA + Acetoacetyl-CoA (R00238, EC 2.3.1.9). Catalysed by acetyl-CoA C-acetyltransferase: UY43_C0001G1156.
(S)-Malate <=> Pyruvate. (S)-Malate + NAD+ <=> Pyruvate + CO2 + NADH + H+ (R00214, EC 1.1.1.38). Catalysed by malate dehydrogenase (oxaloacetate-decarboxylating): UY43_C0001G0943.
Oxaloacetate <=> Phosphoenolpyruvate. ATP + Oxaloacetate <=> ADP + Phosphoenolpyruvate + CO2 (R00341, EC 4.1.1.49). Catalysed by phosphoenolpyruvate carboxykinase (ATP): UY43_C0001G0143.
